One subsystem of AGORA2 Lachnospiraceae nov ERR1022341, a genome-scale metabolic model of Lachnospiraceae nov ERR1022341, version 2.01: 27 reactions and 20 genes.
Reactions are grouped by the subsystem they have in other AGORA2 strains.

- H2O + Salicin 6-phosphate => 2-(Hydroxymethyl)phenol + D-Glucose 6-phosphate in the cytoplasm. 6-phospho-beta-glucosidase (EC 3.2.1.86), encoded by ERR1022341.contigs.RAST.CDS.2183.
- D-Glucose 6-phosphate <=> beta-D-glucose 6-phosphate in the cytoplasm. alpha-D-Glucose 6-phosphate ketol-isomerase (EC 5.3.1.9), encoded by ERR1022341.contigs.RAST.CDS.125.
- beta-D-glucose 6-phosphate <=> D-Fructose 6-phosphate in the cytoplasm. beta-D-Glucose 6-phosphate ketol-isomerase (EC 5.3.1.9), encoded by ERR1022341.contigs.RAST.CDS.125.
- ATP + D-Fructose 6-phosphate => ADP + D-Fructose 1,6-bisphosphate + H+ in the cytoplasm. Phosphofructokinase (EC 2.7.1.11), encoded by ERR1022341.contigs.RAST.CDS.3228 or ERR1022341.contigs.RAST.CDS.483.
- D-Fructose 1,6-bisphosphate <=> Dihydroxyacetone phosphate + Glyceraldehyde 3-phosphate in the cytoplasm. Fructose-Bisphosphate Aldolase (EC 4.1.2.13), encoded by ERR1022341.contigs.RAST.CDS.239.
- Dihydroxyacetone phosphate <=> Glyceraldehyde 3-phosphate in the cytoplasm. Triose-Phosphate Isomerase (EC 5.3.1.1), encoded by ERR1022341.contigs.RAST.CDS.1650.
- Glyceraldehyde 3-phosphate + NAD+ + phosphate <=> 3-Phospho-D-glyceroyl phosphate + H+ + NADH in the cytoplasm. Glyceraldehyde-3-Phosphate Dehydrogenase (EC 1.2.1.12, 1.2.1.59), encoded by ERR1022341.contigs.RAST.CDS.1648.
- 3-Phospho-D-glycerate + ATP <=> 3-Phospho-D-glyceroyl phosphate + ADP in the cytoplasm. Phosphoglycerate Kinase (EC 2.7.2.3), encoded by ERR1022341.contigs.RAST.CDS.1649.
- D-Fructose 1,6-bisphosphate + H2O => D-Fructose 6-phosphate + phosphate in the cytoplasm. Fructose-Bisphosphatase (EC 3.1.3.11), encoded by ERR1022341.contigs.RAST.CDS.2513.
- D-Glucose 6-phosphate <=> D-Fructose 6-phosphate in the cytoplasm. Glucose-6-Phosphate Isomerase (EC 5.3.1.9), encoded by ERR1022341.contigs.RAST.CDS.125.
- H2O + Salicin 6-phosphate => 2-(Hydroxymethyl)phenol + beta-D-glucose 6-phosphate in the cytoplasm. Salicin 6 phosphate glucohydrolase (EC 3.2.1.86), encoded by ERR1022341.contigs.RAST.CDS.2183.
- Arbutin 6-phosphate + H2O => D-Glucose 6-phosphate + Hydroquinone in the cytoplasm. Arbutin 6-phosphate glucohydrolase (EC 3.2.1.86), encoded by ERR1022341.contigs.RAST.CDS.2183.
- Arbutin 6-phosphate + H2O => beta-D-glucose 6-phosphate + Hydroquinone in the cytoplasm. Arbutin 6-phosphate glucohydrolase (EC 3.2.1.86), encoded by ERR1022341.contigs.RAST.CDS.2183.
- Acetaldehyde + H2O + NAD+ => Acetate + 2 H+ + NADH in the cytoplasm. Aldehyde Dehydrogenase (Acetaldehyde, NAD) (EC 1.2.1.3, 1.2.1.5), encoded by ERR1022341.contigs.RAST.CDS.3156.
- 6-Phospho-beta-D-glucosyl-(1,4)-D-glucose + H2O => D-Glucose 6-phosphate + D-glucose in the cytoplasm. 6-phospho-beta-glucosidase (EC 3.2.1.86), encoded by ERR1022341.contigs.RAST.CDS.2183.
- beta D-glucose <=> D-glucose in the cytoplasm. aldose 1-epimerase (glucose), reversible (EC 5.1.3.3), encoded by ERR1022341.contigs.RAST.CDS.487.
- ATP + D-glucose => ADP + D-Glucose 6-phosphate + H+ in the cytoplasm. Hexokinase (D-Glucose:ATP) (EC 2.7.1.1, 2.7.1.2), encoded by ERR1022341.contigs.RAST.CDS.245.
- D-Glycerate 2-phosphate <=> H2O + Phosphoenolpyruvate in the cytoplasm. Enolase (EC 4.2.1.11), encoded by ERR1022341.contigs.RAST.CDS.3327.
- ADP + H+ + Phosphoenolpyruvate => ATP + Pyruvate in the cytoplasm. Pyruvate Kinase (EC 2.7.1.40), encoded by ERR1022341.contigs.RAST.CDS.916.
- L-lactate + NAD+ <=> H+ + NADH + Pyruvate in the cytoplasm. L-Lactate Dehydrogenase (EC 1.1.1.27), encoded by ERR1022341.contigs.RAST.CDS.1845.
- ATP + phosphate + Pyruvate => AMP + H+ + Phosphoenolpyruvate + Diphosphate in the cytoplasm. Pyruvate,phosphate dikinase. (EC 2.7.9.1), encoded by ERR1022341.contigs.RAST.CDS.1839.
- ATP + D-Fructose 1-phosphate => ADP + D-Fructose 1,6-bisphosphate + H+ in the cytoplasm. fructose-1-phosphate kinase (EC 2.7.1.56), encoded by ERR1022341.contigs.RAST.CDS.3317 and unknown gene.
- ATP + D-Glucose 1-phosphate + H+ => ADP alpha-D-glucoside(2-) + Diphosphate in the cytoplasm. glucose-1-phosphate adenylyltransferase (EC 2.7.7.27), encoded by (ERR1022341.contigs.RAST.CDS.1060 or ERR1022341.contigs.RAST.CDS.1059) and unknown gene.
- ATP + beta D-glucose => ADP + beta-D-glucose 6-phosphate + H+ in the cytoplasm. ATPD-glucose 6-phosphotransferase (EC 2.7.1.1), encoded by ERR1022341.contigs.RAST.CDS.245.
- ATP + D-Tagatose 6-phosphate => ADP + H+ + D-Tagatose 1,6-biphosphate in the cytoplasm. Phosphofructokinase (EC 2.7.1.11), encoded by (ERR1022341.contigs.RAST.CDS.3317 and unknown gene) or ERR1022341.contigs.RAST.CDS.483 or ERR1022341.contigs.RAST.CDS.3228.
- D-Glycerate 2-phosphate <=> 3-Phospho-D-glycerate in the cytoplasm. Phosphoglycerate Mutase (EC 5.4.2.1, 5.4.2.11, 5.4.2.12), encoded by ERR1022341.contigs.RAST.CDS.3325.
- D-Glyceraldehyde + H2O + NAD+ <=> D-glycerate + 2 H+ + NADH in the cytoplasm. D-Glyceraldehyde:NAD+ Oxidoreductase Ec:1.2.1.3, encoded by ERR1022341.contigs.RAST.CDS.3156.

Genes: ERR1022341.contigs.RAST.CDS.2183, ERR1022341.contigs.RAST.CDS.3156, ERR1022341.contigs.RAST.CDS.3327, ERR1022341.contigs.RAST.CDS.239, ERR1022341.contigs.RAST.CDS.2513, ERR1022341.contigs.RAST.CDS.3317, ERR1022341.contigs.RAST.CDS.125, ERR1022341.contigs.RAST.CDS.487, ERR1022341.contigs.RAST.CDS.1648, ERR1022341.contigs.RAST.CDS.1060, ERR1022341.contigs.RAST.CDS.1059, ERR1022341.contigs.RAST.CDS.245, ERR1022341.contigs.RAST.CDS.1845, ERR1022341.contigs.RAST.CDS.3228, ERR1022341.contigs.RAST.CDS.483, ERR1022341.contigs.RAST.CDS.1649, ERR1022341.contigs.RAST.CDS.3325, ERR1022341.contigs.RAST.CDS.1839, ERR1022341.contigs.RAST.CDS.916, ERR1022341.contigs.RAST.CDS.1650

Subsystem: Glycolysis/gluconeogenesis